Pentose phosphate pathway in Maritimibacter fusiformis

Class: Carbohydrate degradation. Proteins placed by automatic annotation (unreviewed entries).

Sub-pathway: D-ribose 5-phosphate from D-ribulose 5-phosphate (non-oxidative stage)
Step 1 of 1: ribose-5-phosphate isomerase (EC 5.3.1.6). Genes: rpiA (FVF75_10940, A0A5D0RIP2)
  aldehydo-D-ribose 5-phosphate = D-ribulose 5-phosphate [RHEA:14657]

Sub-pathway: D-glyceraldehyde 3-phosphate and beta-D-fructose 6-phosphate from D-ribose 5-phosphate and D-xylulose 5-phosphate (non-oxidative stage)
Step 2 of 3: transaldolase (EC 2.2.1.2). Genes: fsa (FVF75_11185, A0A5D0RHJ0)
  D-sedoheptulose 7-phosphate + D-glyceraldehyde 3-phosphate = D-erythrose 4-phosphate + beta-D-fructose 6-phosphate [RHEA:17053]

Sub-pathway: D-ribulose 5-phosphate from D-glucose 6-phosphate (oxidative stage)
Step 1 of 3: glucose-6-phosphate dehydrogenase (NADP(+)) (EC 1.1.1.49); glucose-6-phosphate dehydrogenase [NAD(P)(+)] (EC 1.1.1.363). Genes: zwf (FVF75_00750, A0A5D0RP29)
  D-glucose 6-phosphate + NADP(+) = 6-phospho-D-glucono-1,5-lactone + NADPH + H(+) [RHEA:15841]
Step 2 of 3: 6-phosphogluconolactonase (EC 3.1.1.31). Genes: pgl (FVF75_00745, A0A5D0RPD3)
  6-phospho-D-glucono-1,5-lactone + H2O = 6-phospho-D-gluconate + H(+) [RHEA:12556]
